Fanconi syndrome pathway
Chlorocebus sabaeus, Rat Genome Database Pathway Ontology annotations

Condition resulting from genetic defects in the selective or non-selective transport functions of the kidney tubules.

Identifier: PW:0002360
Synonyms: fanconi syndrome pathway
Parent terms: is a inborn error of renal tubular transport pathway
Evidence codes: ISO sequence orthology

Genes annotated directly: ISO from SMPDB (15):
BPGM, ENO1, G6PC1, GALM, GAPDH, GPI, HK2, LOC103230584, PANK1, PFKM, PGAM1, PGAM2, PKLR, SLC2A2, TPI1
